Arginine and proline metabolism in Plasmodium chabaudi chabaudi
Subsystem of Path2Models BMID000000140893, a genome-scale metabolic model of Plasmodium chabaudi chabaudi. It holds 13 reactions and 8 genes.
The model assigns no subsystems; reactions are grouped by the KEGG pathway of their KEGG reaction, so a group may be only a fragment of its pathway. Arrows are two-way because the pipeline did not curate directions.

1. L-Glutamate:ammonia ligase (ADP-forming), EC 6.3.1.2
   H(+) + L-glutamine zwitterion + ADP + phosphate <=> NH4(+) + ATP + L-glutamate  (intracellular)
   Genes: PC000947_01_0
   KEGG R00253

2. L-glutamate:NAD+ oxidoreductase (deaminating), EC 1.4.1.2, 1.4.1.3, 1.4.1.4
   H2O + NAD(+) + L-glutamate <=> H(+) + NADH(2-) + NH4(+) + 2-oxoglutarate  (intracellular)
   Genes: PC000014_03_0 or PC000581_03_0 or PC000975_01_0 or PC000809_03_0
   KEGG R00243

3. L-Glutamate:NADP+ oxidoreductase (deaminating), EC 1.4.1.13, 1.4.1.2, 1.4.1.3, 1.4.1.4
   H2O + NADP(+) + L-glutamate <=> H(+) + NH4(+) + 2-oxoglutarate + NADPH  (intracellular)
   Genes: PC000581_03_0 or PC000975_01_0 or PC000014_03_0 or PC000809_03_0
   KEGG R00248

4. L-Ornithine:2-oxo-acid aminotransferase, EC 2.6.1.13
   L-ornithinium(1+) + 2-oxoglutarate <=> L-glutamic 5-semialdehyde zwitterion + L-glutamate  (intracellular)
   Genes: PC001183_02_0
   KEGG R00667

5. L-Glutamine amidohydrolase, EC 1.4.1.13, 1.4.7.1, 3.5.1.2, 3.5.1.38, 4.3.3.6, 6.3.5.4, 6.3.5.5
   H2O + L-glutamine zwitterion <=> NH4(+) + L-glutamate  (intracellular)
   Genes: PC000947_01_0
   KEGG R00256

6. L-Proline:NAD+ 5-oxidoreductase, EC 1.5.1.2, 1.5.99.8
   H(+) + H(+) + NADH(2-) + (S)-1-pyrroline-5-carboxylate <=> L-proline + NAD(+)  (intracellular)
   Genes: PC001209_02_0
   KEGG R01248

7. trans-4-Hydroxy-L-proline:NAD+ 5-oxidoreductase, EC 1.5.1.12, 1.5.1.2
   H(+) + H(+) + NADH(2-) + 1-pyrroline-3-hydroxy-5-carboxylate <=> NAD(+) + trans-4-hydroxy-L-proline zwitterion  (intracellular)
   Genes: PC001209_02_0
   KEGG R03291

8. trans-4-Hydroxy-L-proline:NADP+ 5-oxidoreductase, EC 1.5.1.12, 1.5.1.2
   H(+) + H(+) + NADPH + 1-pyrroline-3-hydroxy-5-carboxylate <=> NADP(+) + trans-4-hydroxy-L-proline zwitterion  (intracellular)
   Genes: PC001209_02_0
   KEGG R03293

9. trans-4-Hydroxy-L-proline:(acceptor) oxidoreductase, EC 1.5.-.-, 1.5.1.12, 1.5.99.8
   H(+) + FADH2 + 1-pyrroline-3-hydroxy-5-carboxylate <=> trans-4-hydroxy-L-proline zwitterion + FAD  (intracellular)
   Genes: PC001209_02_0
   KEGG R03295

10. L-Proline:NADP+ 5-oxidoreductase, EC 1.5.1.2
   2 H(+) + (S)-1-pyrroline-5-carboxylate + NADPH <=> L-proline + NADP(+)  (intracellular)
   Genes: PC001209_02_0
   KEGG R01251

11. L-proline:(acceptor) oxidoreductase, EC 1.5.99.8
   H(+) + AH2 + (S)-1-pyrroline-5-carboxylate <=> L-proline + an oxidized electron acceptor  (intracellular)
   Genes: PC001209_02_0
   KEGG R01253

12. S-adenosylmethioninamine:spermidine 3-aminopropyltransferase, EC 2.5.1.16, 2.5.1.22
   H(+) + 5'-S-methyl-5'-thioadenosine + spermine(4+) <=> spermidine(3+) + S-adenosylmethioninaminium  (intracellular)
   Genes: PC000108_01_0
   KEGG R02869

13. S-adenosylmethioninamine:putrescine 3-aminopropyltransferase, EC 2.5.1.16
   H(+) + spermidine(3+) + 5'-S-methyl-5'-thioadenosine <=> putrescine + S-adenosylmethioninaminium  (intracellular)
   Genes: PC000108_01_0
   KEGG R01920